Organism: Mus musculus
Source: Rat Genome Database disease ontology annotations
Evidence codes: ISO sequence orthology

Genes annotated directly (14):
- Abcc9 (ATP-binding cassette, sub-family C member 9): ISO from ClinVar PMID:25741868
- Fktn (fukutin): ISO PMID:17036286
- Flnc (filamin C, gamma): ISO from ClinVar PMID:25741868
- Ldb3 (LIM domain binding 3): ISO from ClinVar PMID:20474083
- Lmna (lamin A): ISO from ClinVar PMID:11897440
- Myh6 (myosin, heavy polypeptide 6, cardiac muscle, alpha): ISO from ClinVar PMID:15998695
- Myh7 (myosin, heavy polypeptide 7, cardiac muscle, beta): ISO from ClinVar PMID:15769782
- Mypn (myopalladin): ISO from ClinVar PMID:22286171
- Rbm20 (RNA binding motif protein 20): ISO from ClinVar PMID:19712804
- Ryr2 (ryanodine receptor 2, cardiac): ISO from ClinVar PMID:25741868
- Scn5a (sodium channel, voltage-gated, type V, alpha): ISO from ClinVar PMID:11901046; ISO from ClinVar PMID:16712702
- Tnni3 (troponin I, cardiac 3): ISO from ClinVar PMID:11735257
- Tnnt2 (troponin T2, cardiac): ISO from ClinVar PMID:15542288
- Ttn (titin): ISO from CTD PMID:11788824; ISO from ClinVar PMID:23975875

Disease: dilated cardiomyopathy 1B
A dilated cardiomyopathy that has material basis in variation in the chromosome region 9q13.
Identifier: DOID:0110443
Synonyms: CMD1B; CMPD1; familial dilated cardiomyopathy 1; familial hypokinetic dilated cardiomyopathy; FDC1
Parent terms: is a autosomal dominant disease; is a dilated cardiomyopathy
